EMBL GEMs Streptomyces specialis type strain GW41 1564: Transport, extracellular
Organism: Streptomyces specialis type strain GW41 1564
23 reactions and 15 genes.
The model file names no subsystems; reactions are grouped by the subsystem or pathway that their identifiers have in BiGG, VMH, KEGG or MetaCyc, so a group may be only a fragment of its pathway.

1. Acetaldehyde reversible transport (ACALDt)
   Acetaldehyde [extracellular space] ⇌ Acetaldehyde [cytosol]
   Genes: none (spontaneous)

2. D arabinose reversible transport (ARAB_Dt)
   D Arabinose [extracellular space] ⇌ D Arabinose [cytosol]

3. Benzoate transport (diffusion) (BZt)
   Benzoate [extracellular space] ⇌ Benzoate [cytosol]
   Genes: none (spontaneous)

4. CO2 transporter via diffusion (CO2t)
   CO2 [extracellular space] ⇌ CO2 [cytosol]
   Genes: none (spontaneous)

5. Deoxyribose transport via ABC system (DRIBabc)
   ATP [cytosol] + H2O [cytosol] + Deoxyribose [extracellular space] → ADP [cytosol] + H+ [cytosol] + Phosphate [cytosol] + Deoxyribose [cytosol]

6. Ethanolamine transport via diffusion  extracellular (ETHAt)
   Ethanolamine [extracellular space] ⇌ Ethanolamine [cytosol]

7. Glyceraldehyde facilitated diffusion (GLYALDt)
   D-Glyceraldehyde [extracellular space] ⇌ D-Glyceraldehyde [cytosol]
   Genes: WP_059008547.1 or WP_059008608.1

8. Glycerol transport via channel (GLYCt)
   Glycerol [cytosol] ⇌ Glycerol [extracellular space]
   Genes: WP_059008547.1 or WP_059008608.1

9. Guanine reversible transport via proton symport (GUAt2r)
   Guanine [extracellular space] + H+ [extracellular space] → Guanine [cytosol] + H+ [cytosol]
   Genes: WP_059009381.1

10. H2O transport via diffusion (H2Ot)
   H2O [extracellular space] ⇌ H2O [cytosol]
   Genes: WP_059008511.1 (can also be spontaneous)

11. H2St
   Hydrogen sulfide [extracellular space] ⇌ Hydrogen sulfide [cytosol]
   Genes: none (spontaneous)

12. Hypoxanthine reversible transport via proton symport (HXANt2r)
   H+ [extracellular space] + Hypoxanthine [extracellular space] → H+ [cytosol] + Hypoxanthine [cytosol]
   Genes: WP_059009381.1

13. Potassium reversible transport  via proton symport (Kt2r)
   H+ [extracellular space] + Potassium [extracellular space] → H+ [cytosol] + Potassium [cytosol]
   Genes: WP_059009958.1 or WP_059011212.1 or WP_079032485.1 or (WP_059013653.1 and WP_079032485.1)

14. Lactose transport via proton symport (LCTSt)
   H+ [extracellular space] + Lactose [extracellular space] ⇌ H+ [cytosol] + Lactose [cytosol]

15. Melibiose transport in via symport (MELIBt2)
   H+ [extracellular space] + Melibiose [extracellular space] → H+ [cytosol] + Melibiose [cytosol]

16. Sodium proton antiporter  HNA is 11 (NAt3_1)
   Sodium [cytosol] + H+ [extracellular space] → H+ [cytosol] + Sodium [extracellular space]
   Genes: WP_059008521.1 or WP_059009125.1

17. Ammonia reversible transport (NH4t)
   Ammonium [extracellular space] ⇌ Ammonium [cytosol]
   Genes: WP_059011714.1 (can also be spontaneous)

18. O2 transport  diffusion (O2t)
   O2 [extracellular space] ⇌ O2 [cytosol]
   Genes: none (spontaneous)

19. Phosphate reversible transport via symport (PIt2r)
   H+ [extracellular space] + Phosphate [extracellular space] ⇌ H+ [cytosol] + Phosphate [cytosol]
   Genes: WP_059005783.1

20. L proline reversible transport via proton symport (PROt2r)
   H+ [extracellular space] + L-Proline [extracellular space] ⇌ H+ [cytosol] + L-Proline [cytosol]
   Genes: WP_079031730.1

21. Spermidine transport out via proton antiport (SPMDt3)
   Spermidine [cytosol] + H+ [extracellular space] → H+ [cytosol] + Spermidine [extracellular space]

22. Succinate transport via proton symport (SUCCt2r)
   H+ [extracellular space] + Succinate [extracellular space] ⇌ H+ [cytosol] + Succinate [cytosol]
   Genes: WP_059012721.1 or WP_079032362.1

23. Urea transport via facilitate diffusion (UREAt)
   Urea [extracellular space] ⇌ Urea [cytosol]
   Genes: WP_059008547.1 or WP_059008608.1

Genes: WP_059008547.1, WP_059008608.1, WP_059009381.1, WP_059008511.1, WP_059009958.1, WP_059011212.1, WP_079032485.1, WP_059013653.1, WP_059008521.1, WP_059009125.1, WP_059011714.1, WP_059005783.1, WP_079031730.1, WP_059012721.1, WP_079032362.1